A KEGG organism pathway
Organism: Bufo gargarizans (Asiatic toad) (Eukaryotes > Animals > Amphibians > Anura)
The steps and any description are KEGG's general ones. This genome's genes are matched to them by orthology.

## Genes
  CFTR (122927944): cystic fibrosis transmembrane conductance regulator [K05031; EC 5.6.1.6]
  122920717: ATP-binding cassette subfamily C (CFTR/MRP) member 8 [K05032]
  ABCC8 (122921146): ATP-binding cassette subfamily C (CFTR/MRP) member 8 [K05032]
  ABCC9 (122928555): ATP-binding cassette sub-family C member 9 isoform X1 [K05033]
  122943763: LOW QUALITY PROTEIN: phospholipid-transporting ATPase ABCA1-like [K05641]
  ABCA2 (122946813): ATP-binding cassette, subfamily A (ABC1), member 2 [K05642]
  ABCA3 (122944626): ATP-binding cassette, subfamily A (ABC1), member 3 [K05643]
  ABCA4 (122944216): ATP-binding cassette, subfamily A (ABC1), member 4 [K05644]
  TAP1 (122919679): antigen peptide transporter 1 [K05653; EC 7.4.2.14]
  TAP2 (122919678): antigen peptide transporter 2 isoform X1 [K05654; EC 7.4.2.14]
  ABCB9 (122928789): ATP-binding cassette, subfamily B (MDR/TAP), member 9 [K05656]
  ABCB1 (122939510): ATP-dependent translocase ABCB1 [K05658; EC 7.6.2.2]
  122939628: ATP-dependent translocase ABCB1-like isoform X1 [K05660]
  ABCB6 (122945363): ATP-binding cassette, subfamily B (MDR/TAP), member 6 [K05661]
  ABCB7 (122945943): ATP-binding cassette, subfamily B (MDR/TAP), member 7 [K05662]
  ABCB11 (122944643): LOW QUALITY PROTEIN: bile salt export pump [K05664]
  122944828: bile salt export pump-like [K05664]
  122944530: multidrug resistance-associated protein 1-like [K05665; EC 7.6.2.3]
  122944705: multidrug resistance-associated protein 1-like [K05665; EC 7.6.2.3]
  122945092: multidrug resistance-associated protein 1-like isoform X1 [K05665; EC 7.6.2.3]
  122941131: ATP-binding cassette sub-family C member 2-like [K05666]
  122942204: ATP-binding cassette sub-family C member 2-like [K05666]
  ABCC3 (122939975): ATP-binding cassette, subfamily C (CFTR/MRP), member 3 [K05667]
  122931157: ATP-binding cassette, subfamily C (CFTR/MRP), member 5 [K05668]
  ABCC5 (122934133): ATP-binding cassette, subfamily C (CFTR/MRP), member 5 [K05668]
  122930872: multidrug resistance-associated protein 1-like [K05670]
  122932368: multidrug resistance-associated protein 1-like [K05670]
  ABCC4 (122930907): ATP-binding cassette, subfamily C (CFTR/MRP), member 4 [K05673]
  ABCC10 (122935574): ATP-binding cassette, subfamily C (CFTR/MRP), member 10 [K05674]
  122935678: ATP-binding cassette, subfamily C (CFTR/MRP), member 10 [K05674]
  ABCD1 (122946552): ATP-binding cassette sub-family D member 1 [K05675; EC 7.6.2.4]
  ABCD2 (122925409): ATP-binding cassette sub-family D member 2 [K05676; EC 7.6.2.4]
  ABCD3 (122943184): ATP-binding cassette sub-family D member 3 isoform X1 [K05677; EC 7.6.2.4]
  ABCG1 (122932362): ATP-binding cassette, subfamily G (WHITE), member 1 [K05679]
  ABCG4 (122926317): ATP-binding cassette, subfamily G (WHITE), member 4 [K05680]
  ABCG2 (122944706): broad substrate specificity ATP-binding cassette transporter ABCG2 isoform X1 [K05681]
  ABCG5 (122935515): ATP-binding cassette, subfamily G (WHITE), member 5 (sterolin 1) [K05683]
  ABCG8 (122935514): ATP-binding cassette, subfamily G (WHITE), member 8 (sterolin 2) [K05684]

This pathway is ABC transporters - Bufo gargarizans (Asiatic toad).
KEGG pathway bgar02010
Class: Environmental Information Processing > Membrane transport
